Protoheme biosynthesis in Companilactobacillus ginsenosidimutans

Class: Porphyrin-containing compound metabolism. Proteins placed by automatic annotation (unreviewed entries).

Member: coproporphyrin ferrochelatase (EC 4.99.1.9). Genes: cpfC (ABM34_09240, A0A0H4QLW3)
  Fe-coproporphyrin III + 2 H(+) = coproporphyrin III + Fe(2+) [RHEA:49572]
